L-methionine biosynthesis via salvage pathway in Serinibacter salmoneus

Class: Amino-acid biosynthesis. Proteins placed by automatic annotation (unreviewed entries).

Other members. Genes: ATL40_0114 (A0A2A9CVX7)
